RNA processing > pre-mRNA splicing > U2-type-intron-specific major spliceosome > U2 small nuclear ribonucleoprotein particle (snRNP) > pre-mRNA splicing factor (SPF30)
Oryza sativa ssp. japonica, MapMan bin assignment (PLAZA 5.0)

Identifier: 16.2.1.2.6
Parent bin: RNA processing > pre-mRNA splicing > U2-type-intron-specific major spliceosome > U2 small nuclear ribonucleoprotein particle (snRNP)

Genes assigned to this bin (1):
- LOC4344474 (uncharacterized LOC4344474)
